# Chromatin organisation > nucleosome remodeling > SWR1 chromatin remodeling complex > component SWC6

Organism: Phyllostachys edulis
Source: MapMan bin assignment (PLAZA 5.0)

Genes assigned to this bin (3):
- PH02Gene18910
- PH02Gene47170
- PH02Gene48130

Identifier: 12.4.4.3
Parent bin: Chromatin organisation > nucleosome remodeling > SWR1 chromatin remodeling complex
